MapMan bin: Protein modification > phosphorylation > protein kinase (NAK)
Species: Chara braunii
Database: MapMan bin assignment (PLAZA 5.0)
Identifier: 18.4.13
Parent bin: Protein modification > phosphorylation

Genes assigned to this bin (2):
- CBR_g39726
- CBR_g39313
